Organism: Pseudomonas mangrovi. Proteins placed by automatic annotation (unreviewed entries).

Member: ribonucleoside-diphosphate reductase (EC 1.17.4.1). Genes: DBO85_02745 (A0A2T5PE53), DBO85_02750 (A0A2T5PE83)
  a 2'-deoxyribonucleoside 5'-diphosphate + [thioredoxin]-disulfide + H2O = a ribonucleoside 5'-diphosphate + [thioredoxin]-dithiol [RHEA:23252]

Pathway: DNA replication (genetic information processing) in Pseudomonas mangrovi.
